Folate biosynthesis in Wielerella bovis 08LB461

Genome GCF_022354425.1 (Betaproteobacteria); 7 of 9 orthologous groups present.

- FolE2, GTP cyclohydrolase II (COG1469; EC 3.5.4.16): MIS33_RS02005 (WP_249447142.1, 273 aa)
- NIF3, GTP cyclohydrolase II (COG0327; EC 3.5.4.16): MIS33_RS02530 (WP_249447194.1, 250 aa)
- FolB, Dihydroneopterin aldolase (COG1539; EC 4.1.2.25): MIS33_RS03125 (WP_249443204.1, 117 aa)
- FolK, 7,8-dihydro-6-hydroxymethylpterin-pyrophosphokinase (COG0801; EC 2.7.6.3): MIS33_RS02865 (WP_249447273.1, 167 aa)
- FolP, Dihydropteroate synthase (COG0294; EC 2.5.1.15): MIS33_RS05700 (WP_249446278.1, 281 aa)
- FolC, Folylpolyglutamate synthase/Dihydrofolate synthase (COG0285; EC 6.3.2.12;EC 6.3.2.17): MIS33_RS04335 (WP_249446536.1, 418 aa)
- FolA, Dihydrofolate reductase (COG0262; EC 1.5.1.3): MIS33_RS07060 (WP_249447617.1, 161 aa)
Not found in this genome: FolE (COG0302), PhoA (COG1785)
